Phosphatidylethanolamine biosynthesis in Sulfurospirillum diekertiae

Class: Phospholipid metabolism. Proteins placed by automatic annotation (unreviewed entries).

Other members. Genes: Sdiek1_0906 (A0A1Y0HLF9)
